L-serine biosynthesis in Pelagomonas calceolata

Class: Amino-acid biosynthesis. Proteins placed by automatic annotation (unreviewed entries).

Sub-pathway: L-serine from 3-phospho-D-glycerate
Step 1 of 3: phosphoglycerate dehydrogenase (EC 1.1.1.95). Genes: PECAL_5P06040 (A0A8J2WQ86), PECAL_6P16330 (A0A8J2WTA7)
  (2R)-3-phosphoglycerate + NAD(+) = 3-phosphooxypyruvate + NADH + H(+) [RHEA:12641]

Not placed at a step:
Other members. Genes: PECAL_1P29380 (A0A6S8RHA1), PECAL_6P03100 (A0A7S4EC23)
